Pathway: Long-term potentiation - Saimiri boliviensis boliviensis (Bolivian squirrel monkey)
KEGG pathway sbq04720
Organism: Saimiri boliviensis boliviensis (Bolivian squirrel monkey) (Eukaryotes > Animals > Mammals > Primates)
Genes are placed on KEGG's reference pathway by orthology. The organism may not use every step.
Class: Organismal Systems > Nervous system

[Interactions and regulation (reference wiring, genes placed by orthology)]
- L-Glutamate activates GRIA1/GRIA2, GRIN1 group (GRIN1, GRIN2A, GRIN2B, GRIN2C, GRIN2D) and GRM1/GRM5.
- GRIA1/GRIA2 acts indirectly on GRIN1 group.
- GRIN1 group is linked to CALM3 group (CALM3, CALML4, CALML3, CALML5, CALML6, CALM2, CALM1, 101031785 [CALM]) via Calcium cation.
- CALM3 group is linked to CACNA1C and ITPR1/ITPR2/ITPR3 via Calcium cation.
- CALM3 group activates PPP3CB group (PPP3CB, PPP3CA, PPP3CC, PPP3R2, PPP3R1), ADCY1/ADCY8, CAMK2G group (CAMK2G, CAMK2D, CAMK2A, CAMK2B, 101041781 [CAMK2]), HRAS/KRAS/NRAS and CAMK4.
- ADCY1/ADCY8 is linked to PRKACA group (PRKACA, PRKACG, PRKACB, 101034152 [PKA]) and RAPGEF3 via 3',5'-Cyclic AMP.
- RAPGEF3 activates RAP1A/RAP1B.
- RAP1A/RAP1B activates BRAF/RAF1/ARAF.
- BRAF/RAF1/ARAF activates MAP2K1/MAP2K2.
- MAP2K1/MAP2K2 activates MAPK3/MAPK1.
- MAPK3/MAPK1 activates RPS6KA6 group (RPS6KA6, RPS6KA1, RPS6KA3, 101045276 [RPS6KA]).
- RPS6KA6 group activates ATF4 by phosphorylation.
- PRKACA group activates RAP1A/RAP1B and MAPK3/MAPK1.
- PRKACA group activates GRIA1/GRIA2 and PPP1R1A by phosphorylation.
- PPP1R1A inhibits PPP1CB group (PPP1CB, PPP1CA, PPP1CC, 101030626 [PPP1C]).
- PPP1CB group inhibits CAMK2G group.
- CAMK2G group activates GRM1/GRM5.
- CAMK2G group activates GRIA1/GRIA2 by phosphorylation.
- CAMK2G group acts indirectly on MAPK3/MAPK1.
- GRM1/GRM5 activates GNAQ.
- GNAQ activates PLCB3 group (PLCB3, PLCB4, PLCB1, PLCB2).
- PLCB3 group is linked to PRKCA/PRKCB/PRKCG via Diacylglycerol.
- PLCB3 group is linked to ITPR1/ITPR2/ITPR3 via D-myo-Inositol 1,4,5-trisphosphate.
- PRKCA/PRKCB/PRKCG acts indirectly on GRIN1 group.
- PPP3CB group inhibits PPP1R1A.
- HRAS/KRAS/NRAS activates BRAF/RAF1/ARAF.
- CAMK4 activates EP300/CREBBP by phosphorylation.
- EP300/CREBBP binds ATF4.

[Genes]
- CALM3 (101029957): calmodulin [K02183]
- 101031785: calmodulin-alpha-like [K02183]
- CALML4 (101036413): LOW QUALITY PROTEIN: calmodulin-like protein 4 [K02183]
- CALML3 (101039332): calmodulin-like protein 3 [K02183]
- CALML5 (101039863): calmodulin-like protein 5 [K02183]
- CALML6 (101041174): calmodulin-like protein 6 isoform X2 [K02183]
- CALM2 (101047982): calmodulin [K02183]
- CALM1 (101049022): LOW QUALITY PROTEIN: calmodulin [K02183]
- PRKCA (101046010): protein kinase C alpha type isoform X1 [K02677; EC 2.7.11.13]
- HRAS (101047663): GTPase HRas isoform X2 [K02833]
- 101034152: cAMP-dependent protein kinase catalytic subunit gamma-like [K04345; EC 2.7.11.11]
- PRKACA (101036705): cAMP-dependent protein kinase catalytic subunit alpha isoform X1 [K04345; EC 2.7.11.11]
- PRKACG (101043989): cAMP-dependent protein kinase catalytic subunit gamma isoform X1 [K04345; EC 2.7.11.11]
- PRKACB (101047300): cAMP-dependent protein kinase catalytic subunit beta isoform X1 [K04345; EC 2.7.11.11]
- PPP3CB (101032266): serine/threonine-protein phosphatase 2B catalytic subunit beta isoform isoform X1 [K04348; EC 3.1.3.16]
- PPP3CA (101035788): serine/threonine-protein phosphatase 2B catalytic subunit alpha isoform isoform X1 [K04348; EC 3.1.3.16]
- PPP3CC (101045514): serine/threonine-protein phosphatase 2B catalytic subunit gamma isoform isoform X4 [K04348; EC 3.1.3.16]
- RAP1A (101048450): ras-related protein Rap-1A [K04353]
- BRAF (101052142): serine/threonine-protein kinase B-raf isoform X2 [K04365; EC 2.7.11.1]
- RAF1 (101054052): RAF proto-oncogene serine/threonine-protein kinase isoform X2 [K04366; EC 2.7.11.1]
- MAP2K1 (101040361): dual specificity mitogen-activated protein kinase kinase 1 [K04368; EC 2.7.12.2]
- MAP2K2 (101036151): dual specificity mitogen-activated protein kinase kinase 2 [K04369; EC 2.7.12.2]
- MAPK3 (101038546): mitogen-activated protein kinase 3 [K04371; EC 2.7.11.24]
- MAPK1 (101043202): mitogen-activated protein kinase 1 [K04371; EC 2.7.11.24]
- RPS6KA6 (101035085): ribosomal protein S6 kinase alpha-6 isoform X1 [K04373; EC 2.7.11.1]
- 101045276: ribosomal protein S6 kinase alpha-2 [K04373; EC 2.7.11.1]
- RPS6KA1 (101045905): ribosomal protein S6 kinase alpha-1 isoform X1 [K04373; EC 2.7.11.1]
- RPS6KA3 (101047213): ribosomal protein S6 kinase alpha-3 isoform X1 [K04373; EC 2.7.11.1]
- ATF4 (101034435): cyclic AMP-dependent transcription factor ATF-4 [K04374]
- EP300 (101033803): histone acetyltransferase p300 [K04498; EC 2.3.1.48]
- CREBBP (101050224): CREB-binding protein isoform X1 [K04498; EC 2.3.1.48]
- CAMK2G (101031635): calcium/calmodulin-dependent protein kinase type II subunit gamma [K04515; EC 2.7.11.17]
- CAMK2D (101038342): calcium/calmodulin-dependent protein kinase type II subunit delta isoform X10 [K04515; EC 2.7.11.17]
- CAMK2A (101041452): calcium/calmodulin-dependent protein kinase type II subunit alpha isoform X1 [K04515; EC 2.7.11.17]
- 101041781: LOW QUALITY PROTEIN: calcium/calmodulin-dependent protein kinase type II delta chain-like [K04515; EC 2.7.11.17]
- CAMK2B (101052251): calcium/calmodulin-dependent protein kinase type II subunit beta [K04515; EC 2.7.11.17]
- GRM1 (101036619): metabotropic glutamate receptor 1 isoform X1 [K04603]
- GRM5 (101043023): metabotropic glutamate receptor 5 [K04604]
- GNAQ (101051855): guanine nucleotide-binding protein G(q) subunit alpha [K04634]
- CACNA1C (101040048): voltage-dependent L-type calcium channel subunit alpha-1C isoform X1 [K04850]
- ITPR1 (101029556): inositol 1,4,5-trisphosphate receptor type 1 isoform X1 [K04958]
- ITPR2 (101049881): inositol 1,4,5-trisphosphate receptor type 2 [K04959]
- ITPR3 (101048916): inositol 1,4,5-trisphosphate receptor type 3 [K04960]
- GRIA1 (101028413): glutamate receptor 1 isoform X2 [K05197]
- GRIA2 (101037380): glutamate receptor 2 isoform X1 [K05198]
- GRIN1 (101054145): glutamate receptor ionotropic, NMDA 1 [K05208]
- GRIN2A (101030380): glutamate receptor ionotropic, NMDA 2A isoform X1 [K05209]
- GRIN2B (101036659): glutamate receptor ionotropic, NMDA 2B [K05210]
- GRIN2C (101040894): glutamate receptor ionotropic, NMDA 2C [K05211]
- GRIN2D (101036810): glutamate receptor ionotropic, NMDA 2D [K05212]
- PLCB3 (101029401): 1-phosphatidylinositol 4,5-bisphosphate phosphodiesterase beta-3 [K05858; EC 3.1.4.11]
- PLCB4 (101046851): 1-phosphatidylinositol 4,5-bisphosphate phosphodiesterase beta-4 isoform X3 [K05858; EC 3.1.4.11]
- PLCB1 (101047168): 1-phosphatidylinositol 4,5-bisphosphate phosphodiesterase beta-1 isoform X2 [K05858; EC 3.1.4.11]
- PLCB2 (101052271): 1-phosphatidylinositol 4,5-bisphosphate phosphodiesterase beta-2 isoform X1 [K05858; EC 3.1.4.11]
- CAMK4 (101053463): calcium/calmodulin-dependent protein kinase type IV [K05869; EC 2.7.11.17]
- PPP3R2 (101039659): calcineurin subunit B type 2 [K06268]
- PPP3R1 (104650539): calcineurin subunit B type 1 [K06268]
- 101030626: serine/threonine-protein phosphatase PP1-alpha catalytic subunit [K06269; EC 3.1.3.16]
- PPP1CB (101048398): serine/threonine-protein phosphatase PP1-beta catalytic subunit [K06269; EC 3.1.3.16]
- PPP1CA (101048497): serine/threonine-protein phosphatase PP1-alpha catalytic subunit [K06269; EC 3.1.3.16]
- PPP1CC (101050671): serine/threonine-protein phosphatase PP1-gamma catalytic subunit [K06269; EC 3.1.3.16]
- KRAS (101047035): GTPase KRas isoform X1 [K07827]
- NRAS (101036877): GTPase NRas [K07828]
- RAP1B (101036065): ras-related protein Rap-1b [K07836]
- RAPGEF3 (101043933): rap guanine nucleotide exchange factor 3 [K08014]
- ADCY1 (101027981): adenylate cyclase type 1 isoform X1 [K08041; EC 4.6.1.1]
- ADCY8 (101034552): adenylate cyclase type 8 [K08048; EC 4.6.1.1]
- PPP1R1A (101046062): protein phosphatase 1 regulatory subunit 1A [K08050]
- ARAF (101043605): serine/threonine-protein kinase A-Raf [K08845; EC 2.7.11.1]
- PRKCB (101039384): protein kinase C beta type isoform X1 [K19662; EC 2.7.11.13]
- PRKCG (101032613): protein kinase C gamma type [K19663; EC 2.7.11.13]
